# Thiamine metabolism - Corynebacterium glucuronolyticum
KEGG pathway cglu00730
Organism: Corynebacterium glucuronolyticum (Prokaryotes > Bacteria > Actinomycetota > Corynebacterium)
Projected from a reference pathway through KEGG orthologs, so not all of it need apply to this organism.
Class: Metabolism > Metabolism of cofactors and vitamins

## Reactions
Thiamin monophosphate => Thiamin diphosphate. ATP + Thiamin monophosphate <=> ADP + Thiamin diphosphate (R00617, EC 2.7.4.16). Catalysed by thiamine-monophosphate kinase: I6J20_04375.
Thiamin monophosphate => Thiamine. Thiamin monophosphate + H2O <=> Thiamine + Orthophosphate (R02135, EC 3.1.3.1, 3.1.3.100). Catalysed by alkaline phosphatase: phoA (I6J20_09740); ribosome biogenesis GTPase / thiamine phosphate phosphatase: rsgA (I6J20_06580).
5-(2-Hydroxyethyl)-4-methylthiazole => 4-Methyl-5-(2-phosphooxyethyl)thiazole. ATP + 5-(2-Hydroxyethyl)-4-methylthiazole <=> ADP + 4-Methyl-5-(2-phosphooxyethyl)thiazole (R04448, EC 2.7.1.50). Catalysed by hydroxyethylthiazole kinase: thiM (I6J20_08655), thiM (I6J20_08670).
Thiamin diphosphate => Thiamin monophosphate. Thiamin diphosphate + H2O <=> Thiamin monophosphate + Orthophosphate (R00615, EC 3.6.1.-). Catalysed by ribosome biogenesis GTPase / thiamine phosphate phosphatase: rsgA.
Thiamin diphosphate => Thiamin triphosphate. Thiamin diphosphate + ADP <=> Thiamin triphosphate + AMP (R11319, EC 2.7.4.3). Catalysed by adenylate kinase: I6J20_07295.
D-Glyceraldehyde 3-phosphate + Pyruvate => 1-Deoxy-D-xylulose 5-phosphate. Pyruvate + D-Glyceraldehyde 3-phosphate <=> 1-Deoxy-D-xylulose 5-phosphate + CO2 (R05636, EC 2.2.1.7). Catalysed by 1-deoxy-D-xylulose-5-phosphate synthase: I6J20_02855.
[Enzyme]-cysteine + L-Cysteine => [Enzyme]-S-sulfanylcysteine. [Enzyme]-cysteine + L-Cysteine <=> [Enzyme]-S-sulfanylcysteine + L-Alanine (R07460, EC 2.8.1.7). Catalysed by cysteine desulfurase: I6J20_04765.
